Ubiquinone biosynthesis in Ferrimonas lipolytica

Class: Cofactor biosynthesis. Proteins placed by automatic annotation (unreviewed entries).

Member: chorismate lyase (EC 4.1.3.40). Genes: ubiC (HER31_16550, A0A6H1UHR4)
  chorismate = 4-hydroxybenzoate + pyruvate [RHEA:16505]
Member: 4-hydroxybenzoate polyprenyltransferase (EC 2.5.1.39). Genes: ubiA (HER31_14500, A0A6H1UHB7)
  all-trans-octaprenyl diphosphate + 4-hydroxybenzoate = 4-hydroxy-3-(all-trans-octaprenyl)benzoate + diphosphate [RHEA:27782]
Member: 2-methoxy-6-polyprenyl-1,4-benzoquinol methylase (EC 2.1.1.201); demethylmenaquinone methyltransferase (EC 2.1.1.163). Genes: ubiE (HER31_14385, A0A6H1UFU5)
  a 2-methoxy-6-(all-trans-polyprenyl)benzene-1,4-diol + S-adenosyl-L-methionine = a 5-methoxy-2-methyl-3-(all-trans-polyprenyl)benzene-1,4-diol + S-adenosyl-L-homocysteine + H(+) [RHEA:28286]
  a 2-demethylmenaquinol + S-adenosyl-L-methionine = a menaquinol + S-adenosyl-L-homocysteine + H(+) [RHEA:42640]
Member: 4-hydroxy-3-polyprenylbenzoate decarboxylase (EC 4.1.1.98). Genes: ubiD (HER31_14485, A0A6H1UFW8)
  a 4-hydroxy-3-(all-trans-polyprenyl)benzoate + H(+) = a 2-(all-trans-polyprenyl)phenol + CO2 [RHEA:41680]
Member: 3-demethylubiquinol 3-O-methyltransferase (EC 2.1.1.64); 2-polyprenyl-6-hydroxyphenol methylase (EC 2.1.1.222). Genes: ubiG (HER31_06885, A0A6H1UEH8)
  a 3-demethylubiquinol + S-adenosyl-L-methionine = a ubiquinol + S-adenosyl-L-homocysteine + H(+) [RHEA:44380]
  a 3-(all-trans-polyprenyl)benzene-1,2-diol + S-adenosyl-L-methionine = a 2-methoxy-6-(all-trans-polyprenyl)phenol + S-adenosyl-L-homocysteine + H(+) [RHEA:31411]
Other members. Genes: ubiF (HER31_03135, A0A6H1UAA3), HER31_12625 (A0A6H1UEZ4), ubiJ (HER31_14390, A0A6H1UGM9), ubiB (HER31_14395, A0A6H1UH73), ubiH (HER31_12630, A0A6H1UHH1), ubiK (HER31_14645, A0A6H1UII5)
